MapMan bin: RNA processing > mRNA sequestration > mRNA endoribonuclease (G3BP)
Species: Setaria italica
Database: MapMan bin assignment (PLAZA 5.0)
Identifier: 16.8.1
Parent bin: RNA processing > mRNA sequestration

Genes assigned to this bin (6):
- Seita.1G165100
- Seita.7G162600
- Seita.9G362600
- Seita.2G374100
- Seita.2G381700
- Seita.7G063800
